Cell cycle organisation > organelle division > plastid division > peptidoglycan system > UDP-N-acetylmuramic acid pentapeptide formation
Panicum hallii, MapMan bin assignment (PLAZA 5.0)

Identifier: 13.6.1.8.2
Parent bin: Cell cycle organisation > organelle division > plastid division > peptidoglycan system
Child terms with annotated genes: Cell cycle organisation > organelle division > plastid division > peptidoglycan system > UDP-N-acetylmuramic acid pentapeptide formation > enzyme MurE (1); Cell cycle organisation > organelle division > plastid division > peptidoglycan system > UDP-N-acetylmuramic acid pentapeptide formation > D-alanine:D-alanine ligase (DDL) (1)

Cell cycle organisation > organelle division > plastid division > peptidoglycan system > UDP-N-acetylmuramic acid pentapeptide formation > enzyme MurE (1):
Pahal.9G394600

Cell cycle organisation > organelle division > plastid division > peptidoglycan system > UDP-N-acetylmuramic acid pentapeptide formation > D-alanine:D-alanine ligase (DDL) (1):
- Pahal.2G498100
